Organism: Marinobacter adhaerens. Proteins placed by automatic annotation (unreviewed entries).

Other members. Genes: lspA (HLV39_14165, A0A851I3H8)

Pathway: lipoprotein biosynthesis (signal peptide cleavage) (protein modification) in Marinobacter adhaerens.
